Hydrogen sulfide biosynthesis in Tistlia consotensis USBA 355

Class: Sulfur metabolism. Proteins placed by automatic annotation (unreviewed entries).

Sub-pathway: sulfite from sulfate
Step 1 of 3: sulfate adenylyltransferase (EC 2.7.7.4). Genes: cysD (SAMN05428998_106169, A0A1Y6BMP2), cysD (SAMN05428998_1279, A0A1Y6CPD3)
  sulfate + ATP + H(+) = adenosine 5'-phosphosulfate + diphosphate [RHEA:18133]
Step 1 of 3: sulfate adenylyltransferase (EC 2.7.7.4); adenylyl-sulfate kinase (EC 2.7.1.25). Genes: cysN (SAMN05428998_106170, A0A1Y6BNA3)
  sulfate + ATP + H(+) = adenosine 5'-phosphosulfate + diphosphate [RHEA:18133]
  adenosine 5'-phosphosulfate + ATP = 3'-phosphoadenylyl sulfate + ADP + H(+) [RHEA:24152]
